5-phospho-alpha-D-ribose 1-diphosphate biosynthesis in Streptomyces toyocaensis

Class: Metabolic intermediate biosynthesis. Proteins placed by automatic annotation (unreviewed entries).

Sub-pathway: 5-phospho-alpha-D-ribose 1-diphosphate from D-ribose 5-phosphate (route I)
Step 1 of 1: ribose-phosphate diphosphokinase (EC 2.7.6.1). Genes: prs (BU52_15425, A0A081XRF2)
  D-ribose 5-phosphate + ATP = 5-phospho-alpha-D-ribose 1-diphosphate + AMP + H(+) [RHEA:15609]
